A KEGG organism pathway
Organism: Sulfurovum lithotrophicum (Prokaryotes > Bacteria > Campylobacterota > Sulfurovum)
Derived from the reference map by orthology, which does not show that the pathway is active here.

Reaction sequence 1 (genes listed for only part of it)
(1) Palmitoyl-CoA => trans-Hexadec-2-enoyl-CoA. Palmitoyl-CoA + FAD <=> trans-Hexadec-2-enoyl-CoA + FADH2 (R01279, EC 1.3.99.-). Catalysed by acyl-CoA dehydrogenase: YH65_06140.
(2) trans-Hexadec-2-enoyl-CoA <=> (S)-3-Hydroxyhexadecanoyl-CoA. (S)-3-Hydroxyhexadecanoyl-CoA <=> trans-Hexadec-2-enoyl-CoA + H2O (R04738, EC 4.2.1.17). Catalysed by 3-hydroxyacyl-CoA dehydrogenase / enoyl-CoA hydratase / 3-hydroxybutyryl-CoA epimerase: YH65_06215.
(3) (S)-3-Hydroxyhexadecanoyl-CoA <=> 3-Oxopalmitoyl-CoA. (S)-3-Hydroxyhexadecanoyl-CoA + NAD+ <=> 3-Oxopalmitoyl-CoA + NADH + H+ (R04737, EC 1.1.1.35). Catalysed by 3-hydroxyacyl-CoA dehydrogenase / enoyl-CoA hydratase / 3-hydroxybutyryl-CoA epimerase: YH65_06215.
(4) 3-Oxopalmitoyl-CoA <=> Tetradecanoyl-CoA + Acetyl-CoA. Tetradecanoyl-CoA + Acetyl-CoA <=> CoA + 3-Oxopalmitoyl-CoA (R03991, EC 2.3.1.16). Catalysed by acetyl-CoA acyltransferase: YH65_06220.
(5) Tetradecanoyl-CoA => trans-Tetradec-2-enoyl-CoA. Tetradecanoyl-CoA + FAD <=> trans-Tetradec-2-enoyl-CoA + FADH2 (R03990, EC 1.3.99.-). Catalysed by acyl-CoA dehydrogenase: YH65_06140.
(6) trans-Tetradec-2-enoyl-CoA <=> (S)-3-Hydroxytetradecanoyl-CoA. (S)-3-Hydroxytetradecanoyl-CoA <=> trans-Tetradec-2-enoyl-CoA + H2O (R04740, EC 4.2.1.17). Catalysed by 3-hydroxyacyl-CoA dehydrogenase / enoyl-CoA hydratase / 3-hydroxybutyryl-CoA epimerase: YH65_06215.
(7) (S)-3-Hydroxytetradecanoyl-CoA <=> 3-Oxotetradecanoyl-CoA. (S)-3-Hydroxytetradecanoyl-CoA + NAD+ <=> 3-Oxotetradecanoyl-CoA + NADH (R04739, EC 1.1.1.35). Catalysed by 3-hydroxyacyl-CoA dehydrogenase / enoyl-CoA hydratase / 3-hydroxybutyryl-CoA epimerase: YH65_06215.
(8) 3-Oxotetradecanoyl-CoA <=> Lauroyl-CoA + Acetyl-CoA. Lauroyl-CoA + Acetyl-CoA <=> CoA + 3-Oxotetradecanoyl-CoA (R03858, EC 2.3.1.16). Catalysed by acetyl-CoA acyltransferase: YH65_06220.
(9) Lauroyl-CoA => 2-trans-Dodecenoyl-CoA. Lauroyl-CoA + FAD <=> 2-trans-Dodecenoyl-CoA + FADH2 (R03857, EC 1.3.99.-). Catalysed by acyl-CoA dehydrogenase: YH65_06140.
(10) 2-trans-Dodecenoyl-CoA <=> (S)-3-Hydroxydodecanoyl-CoA. (S)-3-Hydroxydodecanoyl-CoA <=> 2-trans-Dodecenoyl-CoA + H2O (R04170, EC 4.2.1.17). Catalysed by 3-hydroxyacyl-CoA dehydrogenase / enoyl-CoA hydratase / 3-hydroxybutyryl-CoA epimerase: YH65_06215.
(11) (S)-3-Hydroxydodecanoyl-CoA <=> 3-Oxododecanoyl-CoA. (S)-3-Hydroxydodecanoyl-CoA + NAD+ <=> 3-Oxododecanoyl-CoA + NADH + H+ (R04741, EC 1.1.1.35). Catalysed by 3-hydroxyacyl-CoA dehydrogenase / enoyl-CoA hydratase / 3-hydroxybutyryl-CoA epimerase: YH65_06215.
(12) 3-Oxododecanoyl-CoA <=> Decanoyl-CoA + Acetyl-CoA. Decanoyl-CoA + Acetyl-CoA <=> CoA + 3-Oxododecanoyl-CoA (R04742, EC 2.3.1.16). Catalysed by acetyl-CoA acyltransferase: YH65_06220.
(13) Decanoyl-CoA => trans-Dec-2-enoyl-CoA. Decanoyl-CoA + FAD <=> trans-Dec-2-enoyl-CoA + FADH2 (R04754, EC 1.3.99.-). Catalysed by acyl-CoA dehydrogenase: YH65_06140.
(14) trans-Dec-2-enoyl-CoA <=> (S)-Hydroxydecanoyl-CoA. (S)-Hydroxydecanoyl-CoA <=> trans-Dec-2-enoyl-CoA + H2O (R04744, EC 4.2.1.17). Catalysed by 3-hydroxyacyl-CoA dehydrogenase / enoyl-CoA hydratase / 3-hydroxybutyryl-CoA epimerase: YH65_06215.
(15) (S)-Hydroxydecanoyl-CoA <=> 3-Oxodecanoyl-CoA. Reaction R04743. No gene is listed for this step.
(16) 3-Oxodecanoyl-CoA <=> Octanoyl-CoA + Acetyl-CoA. Octanoyl-CoA + Acetyl-CoA <=> CoA + 3-Oxodecanoyl-CoA (R03778, EC 2.3.1.16). Catalysed by acetyl-CoA acyltransferase: YH65_06220.
(17) Octanoyl-CoA => trans-Oct-2-enoyl-CoA. Octanoyl-CoA + FAD <=> trans-Oct-2-enoyl-CoA + FADH2 (R03777, EC 1.3.99.-). Catalysed by acyl-CoA dehydrogenase: YH65_06140.
(18) trans-Oct-2-enoyl-CoA <=> (S)-3-Hydroxyoctanoyl-CoA. (S)-3-Hydroxyoctanoyl-CoA <=> trans-Oct-2-enoyl-CoA + H2O (R04746, EC 4.2.1.17). Catalysed by 3-hydroxyacyl-CoA dehydrogenase / enoyl-CoA hydratase / 3-hydroxybutyryl-CoA epimerase: YH65_06215.
(19) (S)-3-Hydroxyoctanoyl-CoA <=> 3-Oxooctanoyl-CoA. (S)-3-Hydroxyoctanoyl-CoA + NAD+ <=> 3-Oxooctanoyl-CoA + NADH + H+ (R04745, EC 1.1.1.35). Catalysed by 3-hydroxyacyl-CoA dehydrogenase / enoyl-CoA hydratase / 3-hydroxybutyryl-CoA epimerase: YH65_06215.
(20) 3-Oxooctanoyl-CoA <=> Hexanoyl-CoA + Acetyl-CoA. Hexanoyl-CoA + Acetyl-CoA <=> CoA + 3-Oxooctanoyl-CoA (R04747, EC 2.3.1.16). Catalysed by acetyl-CoA acyltransferase: YH65_06220.
(21) Hexanoyl-CoA => trans-Hex-2-enoyl-CoA. Hexanoyl-CoA + FAD <=> trans-Hex-2-enoyl-CoA + FADH2 (R04751, EC 1.3.99.-). Catalysed by acyl-CoA dehydrogenase: YH65_06140.
(22) trans-Hex-2-enoyl-CoA <=> (S)-Hydroxyhexanoyl-CoA. (S)-Hydroxyhexanoyl-CoA <=> trans-Hex-2-enoyl-CoA + H2O (R04749, EC 4.2.1.17). Catalysed by 3-hydroxyacyl-CoA dehydrogenase / enoyl-CoA hydratase / 3-hydroxybutyryl-CoA epimerase: YH65_06215.
(23) (S)-Hydroxyhexanoyl-CoA <=> 3-Oxohexanoyl-CoA. (S)-Hydroxyhexanoyl-CoA + NAD+ <=> 3-Oxohexanoyl-CoA + NADH + H+ (R04748, EC 1.1.1.35). Catalysed by 3-hydroxyacyl-CoA dehydrogenase / enoyl-CoA hydratase / 3-hydroxybutyryl-CoA epimerase: YH65_06215.
(24) 3-Oxohexanoyl-CoA <=> Butanoyl-CoA + Acetyl-CoA. Acetyl-CoA + Butanoyl-CoA <=> CoA + 3-Oxohexanoyl-CoA (R01177, EC 2.3.1.16, 2.3.1.9). Catalysed by acetyl-CoA C-acetyltransferase: YH65_06220.
(25) Butanoyl-CoA => Crotonoyl-CoA. Butanoyl-CoA + FAD <=> FADH2 + Crotonoyl-CoA (R01175, EC 1.3.99.-). Catalysed by acyl-CoA dehydrogenase: YH65_06140.
(26) Crotonoyl-CoA <=> (S)-3-Hydroxybutanoyl-CoA. (S)-3-Hydroxybutanoyl-CoA <=> Crotonoyl-CoA + H2O (R03026, EC 4.2.1.17). Catalysed by 3-hydroxyacyl-CoA dehydrogenase / enoyl-CoA hydratase / 3-hydroxybutyryl-CoA epimerase: YH65_06215.
(27) (S)-3-Hydroxybutanoyl-CoA <=> Acetoacetyl-CoA. (S)-3-Hydroxybutanoyl-CoA + NAD+ <=> Acetoacetyl-CoA + NADH + H+ (R01975, EC 1.1.1.35). Catalysed by 3-hydroxyacyl-CoA dehydrogenase / enoyl-CoA hydratase / 3-hydroxybutyryl-CoA epimerase: YH65_06215.
(28) Acetoacetyl-CoA <=> Acetyl-CoA. 2 Acetyl-CoA <=> CoA + Acetoacetyl-CoA (R00238, EC 2.3.1.16, 2.3.1.9). Catalysed by acetyl-CoA C-acetyltransferase: YH65_06220.

Further reactions
Hexadecanoic acid <=> Palmitoyl-CoA. ATP + Hexadecanoic acid + CoA <=> AMP + Palmitoyl-CoA + Diphosphate (R01280, EC 6.2.1.3). Catalysed by long-chain-fatty-acid---CoA ligase: YH65_00395, YH65_05170, YH65_06225.
(S)-3-Hydroxybutanoyl-CoA <=> (R)-3-Hydroxybutanoyl-CoA (R03276, EC 5.1.2.3). Catalysed by 3-hydroxyacyl-CoA dehydrogenase / enoyl-CoA hydratase / 3-hydroxybutyryl-CoA epimerase: YH65_06215.

The pathway described above: Fatty acid degradation - Sulfurovum lithotrophicum
KEGG pathway slh00071
Class: Metabolism > Lipid metabolism

Modules complete in this genome
beta-Oxidation, acyl-CoA synthesis (M00086)
beta-Oxidation (M00087)
